UDP-alpha-D-glucuronate biosynthesis in Acanthamoeba castellanii str. Neff

Class: Nucleotide-sugar biosynthesis. Proteins placed by automatic annotation (unreviewed entries).

Sub-pathway: UDP-alpha-D-glucuronate from UDP-alpha-D-glucose
Step 1 of 1: UDP-glucose 6-dehydrogenase (EC 1.1.1.22). Genes: ACA1_139810 (L8GGE1)
  UDP-alpha-D-glucose + 2 NAD(+) + H2O = UDP-alpha-D-glucuronate + 2 NADH + 3 H(+) [RHEA:23596]
